Beta-alanine biosynthesis in Salvator merianae

Class: Amino-acid biosynthesis. Proteins placed by automatic annotation (unreviewed entries).

Member: dihydropyrimidine dehydrogenase (NADP(+)) (EC 1.3.1.2). Genes: ENSSMRG00000017864.1 (A0A8D0DXF5)
  5,6-dihydrouracil + NADP(+) = uracil + NADPH + H(+) [RHEA:18093]
  5,6-dihydrothymine + NADP(+) = thymine + NADPH + H(+) [RHEA:58284]
Member: dihydropyrimidine dehydrogenase (NADP(+)) (EC 1.3.1.2). Genes: ENSSMRG00000017864.1 (A0A8D0DXU7)
  5,6-dihydrothymine + NADP(+) = thymine + NADPH + H(+) [RHEA:58284]
  5,6-dihydrouracil + NADP(+) = uracil + NADPH + H(+) [RHEA:18093]
